L-methionine biosynthesis via de novo pathway in Aquaticitalea lipolytica

Class: Amino-acid biosynthesis. Proteins placed by automatic annotation (unreviewed entries).

Sub-pathway: L-homoserine from L-aspartate
Step 1 of 3: aspartate kinase (EC 2.7.2.4). Genes: lysC (GCM10011531_20620, A0A8J2XHJ5)
  L-aspartate + ATP = 4-phospho-L-aspartate + ADP [RHEA:23776]
Step 1 of 3: aspartate kinase (EC 2.7.2.4); homoserine dehydrogenase (EC 1.1.1.3). Genes: thrA (GCM10011531_13840, A0A8J2TQ09)
  L-aspartate + ATP = 4-phospho-L-aspartate + ADP [RHEA:23776]
  L-homoserine + NAD(+) = L-aspartate 4-semialdehyde + NADH + H(+) [RHEA:15757]
  L-homoserine + NADP(+) = L-aspartate 4-semialdehyde + NADPH + H(+) [RHEA:15761]
Step 2 of 3: aspartate-semialdehyde dehydrogenase (EC 1.2.1.11). Genes: asd (GCM10011531_21840, A0A8J2XAE7)
  L-aspartate 4-semialdehyde + phosphate + NADP(+) = 4-phospho-L-aspartate + NADPH + H(+) [RHEA:24284]
Step 3 of 3: homoserine dehydrogenase (EC 1.1.1.3). Genes: GCM10011531_25590 (A0A8J2TU67)
  L-homoserine + NAD(+) = L-aspartate 4-semialdehyde + NADH + H(+) [RHEA:15757]
  L-homoserine + NADP(+) = L-aspartate 4-semialdehyde + NADPH + H(+) [RHEA:15761]

Sub-pathway: L-methionine from L-homocysteine (MetH route)
Step 1 of 1: methionine synthase (EC 2.1.1.13). Genes: GCM10011531_25610 (A0A8J2XAP1)
  (6S)-5-methyl-5,6,7,8-tetrahydrofolate + L-homocysteine = (6S)-5,6,7,8-tetrahydrofolate + L-methionine [RHEA:11172]
